Organism: Pedobacter changchengzhani. Proteins placed by automatic annotation (unreviewed entries).

Sub-pathway: L-glutamate from L-proline
Step 2 of 2: L-glutamate gamma-semialdehyde dehydrogenase (EC 1.2.1.88). Genes: pruA (EZJ43_14120, A0A4R5MI87)
  L-glutamate 5-semialdehyde + NAD(+) + H2O = L-glutamate + NADH + 2 H(+) [RHEA:30235]

Pathway: L-proline degradation into L-glutamate (amino-acid degradation) in Pedobacter changchengzhani.
